A KEGG organism pathway
Organism: Vagococcus fluvialis (Prokaryotes > Bacteria > Bacilli > Vagococcus)
Projected from a reference pathway through KEGG orthologs, so not all of it need apply to this organism.

Genes
- K5K99_10980: 5-formyltetrahydrofolate cyclo-ligase [K01934; EC 6.3.3.2]
- K5K99_09770: dihydrofolate reductase [K00287; EC 1.5.1.3]
- K5K99_07655: serine hydroxymethyltransferase [K00600; EC 2.1.2.1]
- K5K99_09775: thymidylate synthase [K00560; EC 2.1.1.45]

This pathway is Folate transport and metabolism - Vagococcus fluvialis.
KEGG pathway vfv04981
Class: Organismal Systems > Digestive system
